Pyridoxal 5'-phosphate biosynthesis in Prauserella shujinwangii

Class: Cofactor biosynthesis. Proteins placed by automatic annotation (unreviewed entries).

Member: pyridoxal 5'-phosphate synthase (glutamine hydrolyzing) (EC 4.3.3.6). Genes: pdxS (B0I33_108311, A0A2T0LRR2)
  aldehydo-D-ribose 5-phosphate + D-glyceraldehyde 3-phosphate + L-glutamine = pyridoxal 5'-phosphate + L-glutamate + phosphate + 3 H2O + H(+) [RHEA:31507]
Member: pyridoxal 5'-phosphate synthase (glutamine hydrolyzing) (EC 4.3.3.6); glutaminase (EC 3.5.1.2). Genes: pdxT (B0I33_108303, A0A2T0LRN2)
  aldehydo-D-ribose 5-phosphate + D-glyceraldehyde 3-phosphate + L-glutamine = pyridoxal 5'-phosphate + L-glutamate + phosphate + 3 H2O + H(+) [RHEA:31507]
  L-glutamine + H2O = L-glutamate + NH4(+) [RHEA:15889]
